# Glycosylphosphatidylinositol (GPI)-anchor biosynthesis - Mycetomoellerius zeteki
KEGG pathway mzt00563
Organism: Mycetomoellerius zeteki (Eukaryotes > Animals > Insects > Hymenoptera)
Genes are placed on KEGG's reference pathway by orthology. The organism may not use every step.
Only part of this genome's gene assignments is listed here.
Class: Metabolism > Glycan biosynthesis and metabolism

GPI-anchor remodeling (module M00983, complete in this genome)
1) C22970 => C22971. C22970 + H2O <=> C22971 + Hexadecanoic acid (R13398, EC 3.-.-.-). Catalysed by GPI inositol-deacylase: PGAP1 (108728741).
2) C22971 => C22963. C22971 + H2O <=> C22963 + Ethanolamine phosphate (R13399, EC 3.1.-.-). Catalysed by ethanolamine phosphate phosphodiesterase: PGAP5 (108723661).
3) C22963 => C22964. C22963 + H2O <=> C22964 + Unsaturated fatty acid (R13394, EC 3.1.1.-). Catalysed by post-GPI attachment to proteins factor 3: PGAP3 (108726748).
4) C22964 => C22965. Reaction R13396.

GPI-anchor biosynthesis, core oligosaccharide (module M00065, partly present)
1) 1-Phosphatidyl-D-myo-inositol => (GlcNAc)1 (Ino-P)1. UDP-N-acetyl-D-glucosamine + 1-Phosphatidyl-D-myo-inositol <=> UDP + G00143 (R05916, EC 2.4.1.198). Catalysed by phosphatidylinositol N-acetylglucosaminyltransferase subunit A: PIG-A (108731346); phosphatidylinositol N-acetylglucosaminyltransferase subunit C: PIG-C (108723032); phosphatidylinositol N-acetylglucosaminyltransferase subunit Q: PIG-Q (108725749); phosphatidylinositol N-acetylglucosaminyltransferase subunit P: 108722105.
2) (GlcNAc)1 (Ino-P)1 => (GlcN)1 (Ino-P)1. G00143 + H2O <=> G00144 + Acetate (R05917, EC 3.5.1.89). Catalysed by N-acetylglucosaminylphosphatidylinositol deacetylase: PIG-L (108724970).
3) (GlcN)1 (Ino-P)1 => (GlcN)1 (Ino(acyl)-P)1. Reaction R05918.
4) (GlcN)1 (Ino(acyl)-P)1 => (GlcN)1 (Ino(acyl)-P)1 (Man)1. Dolichyl phosphate D-mannose + G00145 <=> Dolichyl phosphate + G00146 (R05919, EC 2.4.1.-). Catalysed by GPI mannosyltransferase 1 subunit M: 108721202; GPI mannosyltransferase 1 subunit X: 108723908.
5) (GlcN)1 (Ino(acyl)-P)1 (Man)1 <=> (GlcN)1 (Ino(acyl)-P)1 (Man)2. Reaction R12350.
6) (GlcN)1 (Ino(acyl)-P)1 (Man)2 <=> (GlcN)1 (Ino(acyl)-P)1 (Man)2 (EtN)1 (P)1. G13128 + Phosphatidylethanolamine <=> G00148 + 1,2-Diacyl-sn-glycerol (R12351, EC 2.7.-.-). Catalysed by GPI ethanolamine phosphate transferase 1: 108727633.
7) (GlcN)1 (Ino(acyl)-P)1 (Man)2 (EtN)1 (P)1 => (GlcN)1 (Ino(acyl)-P)1 (Man)3 (EtN)1 (P)1. Dolichyl phosphate D-mannose + G00148 <=> Dolichyl phosphate + G00149 (R05922, EC 2.4.1.-). Catalysed by GPI mannosyltransferase 3: PIG-B (108730446).
8) (GlcN)1 (Ino(acyl)-P)1 (Man)3 (EtN)1 (P)1 => (GlcN)1 (Ino(acyl)-P)1 (Man)3 (EtN)2 (P)2. Phosphatidylethanolamine + G00149 <=> 1,2-Diacyl-sn-glycerol + G13044 (R08107, EC 2.7.-.-). Catalysed by GPI ethanolamine phosphate transferase 2/3 subunit F: PIG-F (108730762).
9) (GlcN)1 (Ino(acyl)-P)1 (Man)3 (EtN)2 (P)2 => (GlcN)1 (Ino(acyl)-P)1 (Man)3 (EtN)3 (P)3. Phosphatidylethanolamine + G13044 <=> 1,2-Diacyl-sn-glycerol + G13152 (R12702, EC 2.7.-.-). Catalysed by GPI ethanolamine phosphate transferase 2/3 subunit F: PIG-F; ethanolamine phosphate transferase 2 subunit G: PIG-G (108726069).

Further reactions
Dolichyl phosphate D-mannose + (GlcN)1 (Ino(acyl)-P)1 (Man)3 (EtN)1 (P)1 => (GlcN)1 (Ino(acyl)-P)1 (Man)4 (EtN)1 (P)1. Dolichyl phosphate D-mannose + G00149 <=> Dolichyl phosphate + G00140 (R07129, EC 2.4.1.-). Catalysed by GPI mannosyltransferase 4: PIG-Z (108723642).
(GlcN)1 (Ino(acyl)-P)1 (Man)4 (EtN)1 (P)1 + Phosphatidylethanolamine => (GlcN)1 (Ino(acyl)-P)1 (Man)4 (EtN)2 (P)2. Phosphatidylethanolamine + G00140 <=> 1,2-Diacyl-sn-glycerol + G00141 (R05923, EC 2.7.-.-). Catalysed by GPI ethanolamine phosphate transferase 2/3 subunit F: PIG-F.
(GlcN)1 (Ino(acyl)-P)1 (Man)4 (EtN)2 (P)2 + Phosphatidylethanolamine => (GlcN)1 (Ino(acyl)-P)1 (Man)4 (EtN)3 (P)3. Phosphatidylethanolamine + G00141 <=> 1,2-Diacyl-sn-glycerol + G00151 (R05924, EC 2.7.-.-). Catalysed by GPI ethanolamine phosphate transferase 2/3 subunit F: PIG-F; ethanolamine phosphate transferase 2 subunit G: PIG-G.
C22972 => Hexadecanoic acid + C22966. C22972 + H2O <=> C22966 + Hexadecanoic acid (R12687, EC 3.-.-.-). Catalysed by GPI inositol-deacylase: PGAP1.
C22966 => C22967. C22966 + H2O <=> C22967 + Unsaturated fatty acid (R13395, EC 3.1.1.-). Catalysed by post-GPI attachment to proteins factor 3: PGAP3.

Other genes on the map
GAA1 (108720447): GPI-anchor transamidase subunit GAA1 [K05289]
108731520: GPI-anchor transamidase subunit K [K05290]
PIG-S (108721520): GPI-anchor transamidase subunit S [K05291]
PIG-T (108723501): GPI-anchor transamidase subunit T [K05292]
PIG-U (108729942): GPI-anchor transamidase subunit U [K05293]

Modules complete in this genome
GPI-anchor remodeling (M00983)
